Pathway: Ribosome biogenesis in eukaryotes - Caldimonas brevitalea
KEGG pathway pbh03008
Organism: Caldimonas brevitalea (Prokaryotes > Bacteria > Betaproteobacteria > Caldimonas)
Genes are placed on KEGG's reference pathway by orthology. The organism may not use every step.
Class: Genetic Information Processing > Translation

[Genes]
- rnc (AAW51_4465): ribonuclease III [K03685; EC 3.1.26.3]
- orn (AAW51_3746): oligoribonuclease [K13288; EC 3.1.-.-]
